Carbohydrate-active enzymes of one genome, by CAZy family (locus or protein name [GenBank protein]).
Glycoside Hydrolases (GH) in 4 proteins; GlycosylTransferases (GT) in 18 proteins; Carbohydrate Esterases (CE) in 1 proteins

GH18 (1): B1s21160_04995 [ASY13665.1]
GH25 (1): B1s21160_01610 [ASY13054.1]
GH105 (1): B1s21160_02200 [ASY13161.1]
GHnc (1): B1s21160_05205 [ASY13964.1]
GT2 (5): B1s21160_03225 [ASY13343.1]; B1s21160_00170 [ASY12797.1]; B1s21160_01155 [ASY12976.1]; B1s21160_03780 [ASY13443.1]; B1s21160_01030 [ASY12953.1]
GT4 (6): B1s21160_05720 [ASY13795.1]; B1s21160_01740 [ASY13078.1]; B1s21160_02455 [ASY13205.1]; B1s21160_01745 [ASY13079.1]; B1s21160_05610 [ASY13774.1]; B1s21160_02850 [ASY13276.1]
GT11 (1): B1s21160_00175 [ASY12798.1]
GT28 (1): B1s21160_03685 [ASY13427.1]
GT39 (1): B1s21160_05375 [ASY13731.1]
GT51 (1): B1s21160_06185 [ASY13871.1]
GT119 (2): B1s21160_04500 [ASY13574.1]; B1s21160_03690 [ASY13428.1]
GTnc (1): B1s21160_00135 [ASY12791.1]
CE14 (1): B1s21160_01115 [ASY12969.1]

This is Candidatus Nanopelagicus hibericus.